L-threonine biosynthesis in Dialister histaminiformans

Class: Amino-acid biosynthesis. Proteins placed by automatic annotation (unreviewed entries).

Sub-pathway: L-threonine from L-aspartate
Step 1 of 5: aspartate kinase (EC 2.7.2.4). Genes: SAMN02910343_00457 (A0A1G5V861)
  L-aspartate + ATP = 4-phospho-L-aspartate + ADP [RHEA:23776]
Step 2 of 5: aspartate-semialdehyde dehydrogenase (EC 1.2.1.11). Genes: asd (SAMN02910343_00812, A0A1G5VQL3)
  L-aspartate 4-semialdehyde + phosphate + NADP(+) = 4-phospho-L-aspartate + NADPH + H(+) [RHEA:24284]
